# Nucleotide metabolism > purines > extracellular ATP > adenosine proton symporter (ENT3)

Organism: Schrenkiella parvula
Source: MapMan bin assignment (PLAZA 5.0)

Genes assigned to this bin (5):
SpUn0989_0010 Sp6g03870 Sp2g02930 Sp6g03860 Sp6g03880

Identifier: 6.1.6.3
Parent bin: Nucleotide metabolism > purines > extracellular ATP
